Organism: Nonomuraea jiangxiensis. Proteins placed by automatic annotation (unreviewed entries).

Sub-pathway: 5-oxo-4,5-dihydro-2-furylacetate from catechol
Step 3 of 3: muconolactone Delta-isomerase (EC 5.3.3.4). Genes: SAMN05421869_101624 (A0A1G8A588)
  (S)-muconolactone = (4,5-dihydro-5-oxofuran-2-yl)-acetate [RHEA:12348]

Pathway: beta-ketoadipate pathway (aromatic compound metabolism) in Nonomuraea jiangxiensis.
